Organism: Sorghum bicolor
Source: MapMan bin assignment (PLAZA 5.0)

Genes assigned to this bin (1):
- LOC8072210 (transcription-associated protein 1)

MapMan bin: RNA biosynthesis > RNA polymerase II-dependent transcription > transcription co-activation > SAGA complex > SPT recruitment module > assembly platform component TRA1
Identifier: 15.3.4.3.3.1
Parent bin: RNA biosynthesis > RNA polymerase II-dependent transcription > transcription co-activation > SAGA complex > SPT recruitment module
